# Toluene degradation - Draconibacterium orientale
KEGG pathway dori00623
Organism: Draconibacterium orientale (Prokaryotes > Bacteria > Bacteroidota > Draconibacterium)
The steps and any description are KEGG's general ones. This genome's genes are matched to them by orthology.
Class: Metabolism > Xenobiotics biodegradation and metabolism

Reactions
3-Chloro-2-methyldienelactone => 3-Chloro-2-methylmaleylacetate. 3-Chloro-2-methyldienelactone + H2O <=> 3-Chloro-2-methylmaleylacetate (R09220, EC 3.1.1.45). Catalysed by carboxymethylenebutenolidase: FH5T_14485.
2-Chloro-5-methyl-cis-dienelactone => 2-Chloro-5-methylmaleylacetate. 2-Chloro-5-methyl-cis-dienelactone + H2O <=> 2-Chloro-5-methylmaleylacetate (R09222, EC 3.1.1.45). Catalysed by carboxymethylenebutenolidase: FH5T_14485.
